Carbon fixation pathways in prokaryotes - Vibrio natriegens
KEGG pathway vna00720
Organism: Vibrio natriegens (Prokaryotes > Bacteria > other Gammaproteobacteria > Vibrio)
Genes are placed on KEGG's reference pathway by orthology. The organism may not use every step.
Only part of this genome's gene assignments is listed here.
Class: Metabolism > Energy metabolism

Phosphate acetyltransferase-acetate kinase pathway, acetyl-CoA => acetate (module M00579, complete in this genome)
1) Acetyl-CoA <=> Acetyl phosphate. Acetyl-CoA + Orthophosphate <=> CoA + Acetyl phosphate (R00230, EC 2.3.1.8). Catalysed by phosphate acetyltransferase: PN96_22000; phosphate acetyltransferase: PN96_03360.
2) Acetyl phosphate <=> Acetate. ATP + Acetate <=> ADP + Acetyl phosphate (R00315, EC 2.7.2.1). Catalysed by acetate kinase: PN96_03365, PN96_21510.

Reductive citrate cycle (Arnon-Buchanan cycle) (module M00173, partly present)
1) Acetyl-CoA => Pyruvate. Reaction R01196 or R10866.
2) Pyruvate => Phosphoenolpyruvate. ATP + Pyruvate + H2O <=> AMP + Phosphoenolpyruvate + Orthophosphate (R00199, EC 2.7.9.2). Catalysed by pyruvate, water dikinase: PN96_17465, PN96_21140.
3) Phosphoenolpyruvate => Oxaloacetate. Orthophosphate + Oxaloacetate <=> H2O + Phosphoenolpyruvate + CO2 (R00345, EC 4.1.1.31). Catalysed by phosphoenolpyruvate carboxylase: PN96_14785.
4) Oxaloacetate => (S)-Malate. (S)-Malate + NAD+ <=> Oxaloacetate + NADH + H+ (R00342, EC 1.1.1.37). Catalysed by malate dehydrogenase: PN96_11695.
5) (S)-Malate <=> Fumarate. (S)-Malate <=> Fumarate + H2O (R01082, EC 4.2.1.2). Catalysed by fumarate hydratase, class I: PN96_04250; fumarate hydratase, class II: aspA (PN96_14235).
6) Fumarate <=> Succinate. Quinone + Succinate <=> Hydroquinone + Fumarate (R02164, EC 1.3.5.1). Catalysed by succinate dehydrogenase flavoprotein subunit: sdhA (PN96_09290); succinate dehydrogenase iron-sulfur subunit: sdhB (PN96_09285); succinate dehydrogenase membrane anchor subunit: sdhD (PN96_09295); succinate dehydrogenase flavoprotein subunit: PN96_14385; succinate dehydrogenase iron-sulfur subunit: PN96_14380.
7) Succinate => Succinyl-CoA. ATP + Succinate + CoA <=> ADP + Orthophosphate + Succinyl-CoA (R00405, EC 6.2.1.5). Catalysed by succinyl-CoA synthetase alpha subunit: PN96_09265; succinyl-CoA synthetase beta subunit: sucC (PN96_09270).
8) Succinyl-CoA => 2-Oxoglutarate. Reaction R01197.
9) 2-Oxoglutarate => Isocitrate. Isocitrate + NADP+ <=> 2-Oxoglutarate + CO2 + NADPH + H+ (R00267, EC 1.1.1.42). Catalysed by isocitrate dehydrogenase: PN96_08360.
10) Isocitrate => cis-Aconitate. Isocitrate <=> cis-Aconitate + H2O (R01900, EC 4.2.1.3). Catalysed by aconitate hydratase 2 / 2-methylisocitrate dehydratase: PN96_01430.
11) cis-Aconitate => Citrate. Citrate <=> cis-Aconitate + H2O (R01325, EC 4.2.1.3). Catalysed by aconitate hydratase 2 / 2-methylisocitrate dehydratase: PN96_01430.
12) Citrate => (3S)-Citryl-CoA. Reaction R01322.
13) (3S)-Citryl-CoA => Oxaloacetate + Acetyl-CoA. Reaction R00354.

Further reactions
Acetyl-CoA => Malonyl-CoA. ATP + Acetyl-CoA + HCO3- <=> ADP + Orthophosphate + Malonyl-CoA (R00742, EC 6.4.1.2). Catalysed by acetyl-CoA carboxylase, biotin carboxylase subunit: PN96_14195; acetyl-CoA carboxylase carboxyl transferase subunit alpha: PN96_02340; acetyl-CoA carboxylase carboxyl transferase subunit beta: PN96_02915.
Acetoacetyl-CoA => Acetyl-CoA. 2 Acetyl-CoA <=> CoA + Acetoacetyl-CoA (R00238, EC 2.3.1.9). Catalysed by acetyl-CoA C-acetyltransferase: PN96_18050, PN96_19050, PN96_21465.
Formate + Tetrahydrofolate => 10-Formyltetrahydrofolate. Tetrahydrofolate + Formate + ATP <=> ADP + Orthophosphate + 10-Formyltetrahydrofolate (R00943, EC 6.3.4.3). Catalysed by formate--tetrahydrofolate ligase: PN96_20840.
10-Formyltetrahydrofolate => 5,10-Methenyltetrahydrofolate. 5,10-Methenyltetrahydrofolate + H2O <=> 10-Formyltetrahydrofolate + H+ (R01655, EC 3.5.4.9). Catalysed by methylenetetrahydrofolate dehydrogenase (NADP+) / methenyltetrahydrofolate cyclohydrolase: PN96_09125.
5,10-Methenyltetrahydrofolate => 5,10-Methylenetetrahydrofolate. 5,10-Methylenetetrahydrofolate + NADP+ <=> 5,10-Methenyltetrahydrofolate + NADPH (R01220, EC 1.5.1.5). Catalysed by methylenetetrahydrofolate dehydrogenase (NADP+) / methenyltetrahydrofolate cyclohydrolase: PN96_09125.
5,10-Methylenetetrahydrofolate => 5-Methyltetrahydrofolate. 5-Methyltetrahydrofolate + NAD+ <=> 5,10-Methylenetetrahydrofolate + NADH + H+ (R07168, EC 1.5.1.54). Catalysed by methylenetetrahydrofolate reductase (NADH): metF (PN96_14775).
Acetate => Acetyl-CoA. ATP + Acetate + CoA <=> AMP + Diphosphate + Acetyl-CoA (R00235, EC 6.2.1.1). Catalysed by acetyl-CoA synthetase: PN96_14210, PN96_21120.

Modules complete in this genome
Phosphate acetyltransferase-acetate kinase pathway, acetyl-CoA => acetate (M00579)
